D-ribose degradation in Xenorhabdus vietnamensis

Class: Carbohydrate metabolism. Proteins placed by automatic annotation (unreviewed entries).

Sub-pathway: D-ribose 5-phosphate from beta-D-ribopyranose
Step 2 of 2: ribokinase (EC 2.7.1.15). Genes: rbsK (Xvie_02345, A0A1Y2SCL0)
  D-ribose + ATP = D-ribose 5-phosphate + ADP + H(+) [RHEA:13697]
